Cell cycle organisation > mitosis and meiosis > chromosome segregation > centromere assembly and maintenance
Eucalyptus grandis, MapMan bin assignment (PLAZA 5.0)

Identifier: 13.3.2.2
Parent bin: Cell cycle organisation > mitosis and meiosis > chromosome segregation
Child terms with annotated genes: Cell cycle organisation > mitosis and meiosis > chromosome segregation > centromere assembly and maintenance > chromosome passenger complex (CPC) (4); Cell cycle organisation > mitosis and meiosis > chromosome segregation > centromere assembly and maintenance > centromere maintenance factor (GIP) (1); Cell cycle organisation > mitosis and meiosis > chromosome segregation > centromere assembly and maintenance > histone H3 variant (CENH3) (1); Cell cycle organisation > mitosis and meiosis > chromosome segregation > centromere assembly and maintenance > CENH3-recruitment factor (KNL2/Mis18) (1)

Cell cycle organisation > mitosis and meiosis > chromosome segregation > centromere assembly and maintenance > chromosome passenger complex (CPC) (4):
- Eucgr.L02336
- LOC104418314 (hypothetical protein)
- LOC104430554 (serine/threonine-protein kinase Aurora-3)
- LOC104449122 (uncharacterized LOC104449122)

Cell cycle organisation > mitosis and meiosis > chromosome segregation > centromere assembly and maintenance > centromere maintenance factor (GIP) (1):
LOC104425382

Cell cycle organisation > mitosis and meiosis > chromosome segregation > centromere assembly and maintenance > histone H3 variant (CENH3) (1):
- LOC104440713 (histone H3-like centromeric protein HTR12)

Cell cycle organisation > mitosis and meiosis > chromosome segregation > centromere assembly and maintenance > CENH3-recruitment factor (KNL2/Mis18) (1):
LOC104423053
